tRNA modification in Pseudoxanthomonas spadix BD-a59

Genome GCF_000233915.3 (Gammaproteobacteria); 37 of 67 orthologous groups present.

- DusA, tRNA-dihydrouridine synthase (COG0042; EC 1.3.1.91): DSC_RS04050 (WP_014159859.1, 337 aa), DSC_RS14610 (WP_014161974.1, 315 aa)
  (1) 5,6-dihydrouridine(20) in tRNA + NADP(+) = uridine(20) in tRNA + NADPH + H(+). (2) 5,6-dihydrouridine(20) in tRNA + NAD(+) = uridine(20) in tRNA + NADH + H(+)
- MiaA, tRNA A37 N6-isopentenylltransferase MiaA (COG0324; EC 2.5.1.75): DSC_RS11125 (WP_014161264.1, 317 aa)
  adenosine(37) in tRNA + dimethylallyl diphosphate = N(6)-dimethylallyladenosine(37) in tRNA + diphosphate
- MiaB, tRNA A37 methylthiotransferase MiaB (COG0621; EC 2.8.4.3): DSC_RS11305 (WP_043290585.1, 499 aa)
  N(6)-dimethylallyladenosine(37) in tRNA + (sulfur carrier)-SH + AH2 + 2 S-adenosyl-L-methionine = 2-methylsulfanyl-N(6)-dimethylallyladenosine(37) in tRNA + (sulfur carrier)-H + 5'-deoxyadenosine + L-methionine + A + S-adenosyl-L-homocysteine + 2 H(+)
- TsaB, tRNA A37 threonylcarbamoyladenosine modification protein TsaB (COG1214): DSC_RS04180 (WP_043290397.1, 236 aa)
- TsaC, tRNA A37 threonylcarbamoyladenosine synthetase subunit TsaC/SUA5/YrdC (COG0009; EC 2.7.7.87): DSC_RS03545 (WP_014159757.1, 188 aa)
  L-threonine + hydrogencarbonate + ATP = L-threonylcarbamoyladenylate + diphosphate + H2O
- TsaD, tRNA A37 threonylcarbamoyltransferase TsaD (COG0533; EC 2.3.1.234): DSC_RS14090 (WP_014161871.1, 345 aa)
  L-threonylcarbamoyladenylate + adenosine(37) in tRNA = N(6)-L-threonylcarbamoyladenosine(37) in tRNA + AMP + H(+)
- TsaE, tRNA A37 threonylcarbamoyladenosine biosynthesis protein TsaE (COG0802): DSC_RS05795 (WP_014160206.1, 151 aa)
- TcdA, tRNA A37 threonylcarbamoyladenosine dehydratase (COG1179): DSC_RS08485 (WP_014160750.1, 282 aa)
- TrmB, tRNA G46 N7-methylase TrmB (COG0220; EC 2.1.1.33): DSC_RS02570 (WP_014159559.1, 244 aa)
  guanosine(46) in tRNA + S-adenosyl-L-methionine = N(7)-methylguanosine(46) in tRNA + S-adenosyl-L-homocysteine
- TrmD, tRNA G37 N-methylase TrmD (COG0336; EC 2.1.1.228): DSC_RS05500 (WP_014160150.1, 255 aa)
  guanosine(37) in tRNA + S-adenosyl-L-methionine = N(1)-methylguanosine(37) in tRNA + S-adenosyl-L-homocysteine + H(+)
- MnmA, tRNA U34 2-thiouridine synthase MnmA/TrmU, contains the PP-loop ATPase domain (COG0482; EC 2.8.1.13): DSC_RS08315 (WP_014160715.1, 408 aa)
  S-sulfanyl-L-cysteinyl-[protein] + uridine(34) in tRNA + AH2 + ATP = 2-thiouridine(34) in tRNA + L-cysteinyl-[protein] + A + AMP + diphosphate + H(+)
- MnmE, tRNA U34 5-carboxymethylaminomethyl modifying GTPase MnmE/TrmE (COG0486): DSC_RS15565 (WP_014162168.1, 449 aa)
- MnmG, tRNA U34 5-carboxymethylaminomethyl modifying enzyme MnmG/GidA (COG0445): DSC_RS00080 (WP_014159044.1, 629 aa)
- PcnB, tRNA nucleotidyltransferase/poly(A) polymerase (COG0617; EC 2.7.7.72): DSC_RS14865 (WP_014162027.1, 411 aa)
  a tRNA precursor + 2 CTP + ATP = a tRNA with a 3' CCA end + 3 diphosphate
- QueA, S-adenosylmethionine:tRNA-ribosyltransferase-isomerase (queuine synthetase) (COG0809; EC 2.4.99.17): DSC_RS05305 (WP_014160109.1, 348 aa)
  7-aminomethyl-7-carbaguanosine(34) in tRNA + S-adenosyl-L-methionine = epoxyqueuosine(34) in tRNA + adenine + L-methionine + 2 H(+)
- QueC, 7-cyano-7-deazaguanine synthase (queuosine biosynthesis) (COG0603; EC 6.3.4.20): DSC_RS03815 (WP_014159813.1, 226 aa)
  7-carboxy-7-carbaguanine + NH4(+) + 2 ATP = 7-cyano-7-carbaguanine + 2 AMP + 2 diphosphate + 2 H(+)
- QueD, 6-pyruvoyl-tetrahydropterin synthase (COG0720; EC 4.1.2.50): DSC_RS13205 (WP_014161685.1, 121 aa)
  7,8-dihydroneopterin 3'-triphosphate + H2O = 6-carboxy-5,6,7,8-tetrahydropterin + triphosphate + acetaldehyde + 2 H(+)
- QueE, 7-carboxy-7-deazaguanine synthase NrdG/QueE (COG0602; EC:4.3.99.3): DSC_RS03810 (WP_014159812.1, 229 aa)
  6-carboxy-5,6,7,8-tetrahydropterin + H(+) = 7-carboxy-7-carbaguanine + NH4(+)
- QueFC, NADPH-dependent 7-cyano-7-deazaguanine reductase QueF, C-terminal domain (COG0780; EC 1.7.1.13): DSC_RS15450 (WP_014162143.1, 272 aa)
  7-aminomethyl-7-carbaguanine + 2 NADP(+) = 7-cyano-7-carbaguanine + 2 NADPH + 3 H(+)
- QueG, Epoxyqueuosine reductase QueG (queuosine biosynthesis) (COG1600; EC 1.17.99.6): DSC_RS05785 (WP_014160204.1, 356 aa)
  epoxyqueuosine(34) in tRNA + AH2 = queuosine(34) in tRNA + A + H2O
- SpoU, tRNA G18 (ribose-2'-O)-methylase SpoU (COG0566; EC 2.1.1.34): DSC_RS02535 (WP_083833434.1, 293 aa), DSC_RS09900 (WP_014161030.1, 260 aa)
  guanosine(18) in tRNA + S-adenosyl-L-methionine = 2'-O-methylguanosine(18) in tRNA + S-adenosyl-L-homocysteine + H(+)
- TadA, tRNA(Arg) A34 adenosine deaminase TadA (COG0590; EC 3.5.4.33): DSC_RS01930 (WP_014159430.1, 151 aa), DSC_RS04395 (WP_014159928.1, 187 aa), DSC_RS07800 (WP_043291102.1, 150 aa)
  adenosine(34) in tRNA + H2O + H(+) = inosine(34) in tRNA + NH4(+)
- RluF, tRNA(Tyr)-35 pseudouridylate synthase RluF (COG1187): DSC_RS06675 (WP_014160384.1, 526 aa), DSC_RS11370 (WP_014161312.1, 242 aa), DSC_RS11510 (WP_014161340.1, 252 aa), DSC_RS13790 (WP_014161808.1, 236 aa), DSC_RS15505 (WP_043290793.1, 180 aa)
- Tgt, Queuine/archaeosine tRNA-ribosyltransferase (COG0343; EC 2.4.2.29): DSC_RS05310 (WP_043290425.1, 380 aa)
  7-aminomethyl-7-carbaguanine + guanosine(34) in tRNA = 7-aminomethyl-7-carbaguanosine(34) in tRNA + guanine
- TilS, tRNA(Ile)-lysidine synthase TilS/MesJ or tRNA-C32 2-thiocytidine synthase TtcA (COG0037; EC 6.3.4.19;EC 2.8.1.-): DSC_RS00440 (WP_014159119.1, 292 aa), DSC_RS10030 (WP_014161055.1, 434 aa)
  cytidine(34) in tRNA(Ile2) + L-lysine + ATP = lysidine(34) in tRNA(Ile2) + AMP + diphosphate + H(+)
- Trm4, tRNA-C34 or C48 C5-methylase Trm4/Trm9 (COG0144; EC:2.1.1.229;EC 2.1.1.-): DSC_RS03590 (WP_014159768.1, 433 aa)
  5-(carboxymethyl)uridine(34) in tRNA + S-adenosyl-L-methionine = 5-(2-methoxy-2-oxoethyl)uridine(34) in tRNA + S-adenosyl-L-homocysteine
- Trm7, tRNA-C32/G34 (ribose-2'-O)-methylase Trm7 (COG0293; EC 2.1.1.205): DSC_RS09430 (WP_014160937.1, 210 aa)
  cytidine(32)/guanosine(34) in tRNA + 2 S-adenosyl-L-methionine = 2'-O-methylcytidine(32)/2'-O-methylguanosine(34) in tRNA + 2 S-adenosyl-L-homocysteine + 2 H(+)
- TrmA, tRNA/tmRNA/rRNA uracil-C5-methylase, TrmA/RlmC/RlmD family (COG2265; EC 2.1.1.35;EC 2.1.1.189;EC 2.1.1.190): DSC_RS10390 (WP_014161125.1, 446 aa)
  uridine(54) in tRNA + S-adenosyl-L-methionine = 5-methyluridine(54) in tRNA + S-adenosyl-L-homocysteine + H(+); uridine(747) in 23S rRNA + S-adenosyl-L-methionine = 5-methyluridine(747) in 23S rRNA + S-adenosyl-L-homocysteine + H(+); uridine(1939) in 23S rRNA + S-adenosyl-L-methionine = 5-methyluridine(1939) in 23S rRNA + S-adenosyl-L-homocysteine + H(+)
- TrmJ, tRNA-C32,U32 (ribose-2'-O)-methylase TrmJ or a related methyltransferase (COG0565; EC 2.1.1.200): DSC_RS04780 (WP_014160005.1, 254 aa)
  (1) cytidine(32) in tRNA + S-adenosyl-L-methionine = 2'-O-methylcytidine(32) in tRNA + S-adenosyl-L-homocysteine + H(+). (2) uridine(32) in tRNA + S-adenosyl-L-methionine = 2'-O-methyluridine(32) in tRNA + S-adenosyl-L-homocysteine + H(+)
- CmoB, tRNA-U34 carboxymethyltransferase CmoB (COG0500; EC 2.5.1.-): DSC_RS14780 (WP_014162008.1, 223 aa)
- CmoM, tRNA-U34 5-carboxymethoxyuridine methylase CmoM (COG2227; EC:2.1.1.-): DSC_RS07105 (WP_014160470.1, 240 aa)
- TapT, tRNA-U47 aminocarboxypropyltransferase TapT (COG1187; EC:2.5.1.25): DSC_RS06675 (WP_014160384.1, 526 aa), DSC_RS11370 (WP_014161312.1, 242 aa), DSC_RS11510 (WP_014161340.1, 252 aa), DSC_RS13790 (WP_014161808.1, 236 aa), DSC_RS15505 (WP_043290793.1, 180 aa)
  a uridine in tRNA + S-adenosyl-L-methionine = a 3-[(3S)-3-amino-3-carboxypropyl]uridine in tRNA + S-methyl-5'-thioadenosine + H(+)
- TrmL, tRNA(Leu) C34 or U34 (ribose-2'-O)-methylase TrmL, contains SPOUT domain (COG0219; EC 2.1.1.207): DSC_RS14305 (WP_014161913.1, 159 aa)
  (1) cytidine(34) in tRNA + S-adenosyl-L-methionine = 2'-O-methylcytidine(34) in tRNA + S-adenosyl-L-homocysteine + H(+). (2) 5-carboxymethylaminomethyluridine(34) in tRNA(Leu) + S-adenosyl-L-methionine = 5-carboxymethylaminomethyl-2'-O-methyluridine(34) in tRNA(Leu) + S-adenosyl-L-homocysteine + H(+)
- TrmN6, tRNA1(Val) A37 N6-methylase TrmN6 (COG4123; EC 2.1.1.223): DSC_RS03105 (WP_014159666.1, 369 aa)
  adenosine(37) in tRNA1(Val) + S-adenosyl-L-methionine = N(6)-methyladenosine(37) in tRNA1(Val) + S-adenosyl-L-homocysteine + H(+)
- Trm14, tRNA-G6 N2-methylase Trm14 (COG0116; EC 2.1.1.256): DSC_RS11095 (WP_014161258.1, 713 aa)
  guanosine(6) in tRNA + S-adenosyl-L-methionine = N(2)-methylguanosine(6) in tRNA + S-adenosyl-L-homocysteine + H(+)
- TruB, tRNA-U55 pseudouridine synthase TruB (COG0130; EC 5.4.99.25): DSC_RS09400 (WP_238527727.1, 296 aa)
  uridine(55) in tRNA = pseudouridine(55) in tRNA
- TruD, tRNA(Glu) U13 pseudouridine synthase TruD (COG0585; EC 5.4.99.27): DSC_RS09505 (WP_043290516.1, 363 aa)
  uridine(13) in tRNA = pseudouridine(13) in tRNA
Not found in this genome: MiaE (COG4445), Bud32 (COG3642), Pcc1 (COG2892), Trm11 (COG1041), MnmC (COG4121), CCA1 (COG1746), Cgi121 (COG1617), Gcd14 (COG2519), Pus10 (COG1258), SEN2 (COG1676), SelU (COG2603), Tan1 (COG1818), Thg1 (COG4021), TiaS (COG1571), TmcA (COG1444), TmcAL (COG1323), Trl1 (COG5324), Trm5 (COG2520), TrmFO (COG1206), Dcm (COG0270), TrmK (COG2384), TrmO (COG1720), TrmR (COG4122), TrmY (COG1901), Trm1 (COG1867), Trm10 (COG2419), TruA (COG0101), Tyw1 (COG0731), Tyw3 (COG1590),  (COG2117)
